L-tryptophan biosynthesis in Streptomyces venezuelae

Class: Amino-acid biosynthesis. Proteins placed by automatic annotation (unreviewed entries).

Sub-pathway: L-tryptophan from chorismate
Step 1 of 5: anthranilate synthase (EC 4.1.3.27). Genes: trpE (DEJ47_09305, A0A5P2BBP7)
  chorismate + L-glutamine = anthranilate + pyruvate + L-glutamate + H(+) [RHEA:21732]
Step 2 of 5: anthranilate phosphoribosyltransferase (EC 2.4.2.18). Genes: trpD (DEJ47_09835, A0A5P2B9Y1)
  N-(5-phospho-beta-D-ribosyl)anthranilate + diphosphate = 5-phospho-alpha-D-ribose 1-diphosphate + anthranilate [RHEA:11768]
Step 3 of 5: phosphoribosylanthranilate isomerase (EC 5.3.1.24); 1-(5-phosphoribosyl)-5-[(5-phosphoribosylamino)methylideneamino]imidazole-4-carboxamide isomerase (EC 5.3.1.16). Genes: priA (DEJ47_09330, A0A5P2CED3)
  N-(5-phospho-beta-D-ribosyl)anthranilate = 1-(2-carboxyphenylamino)-1-deoxy-D-ribulose 5-phosphate [RHEA:21540]
  1-(5-phospho-beta-D-ribosyl)-5-[(5-phospho-beta-D-ribosylamino)methylideneamino]imidazole-4-carboxamide = 5-[(5-phospho-1-deoxy-D-ribulos-1-ylimino)methylamino]-1-(5-phospho-beta-D-ribosyl)imidazole-4-carboxamide [RHEA:15469]
Step 4 of 5: indole-3-glycerol-phosphate synthase (EC 4.1.1.48). Genes: trpC (DEJ47_09285, A0A5P2B9C6)
  1-(2-carboxyphenylamino)-1-deoxy-D-ribulose 5-phosphate + H(+) = (1S,2R)-1-C-(indol-3-yl)glycerol 3-phosphate + CO2 + H2O [RHEA:23476]
Step 5 of 5: tryptophan synthase (EC 4.2.1.20). Genes: trpA (DEJ47_09275, A0A5P2B802), trpB (DEJ47_09280, A0A5P2B8N0), trpA (DEJ47_13325, A0A5P2BC39)
  (1S,2R)-1-C-(indol-3-yl)glycerol 3-phosphate + L-serine = D-glyceraldehyde 3-phosphate + L-tryptophan + H2O [RHEA:10532]
